# Protein modification > glycosylation > N-linked glycosylation > complex N-glycan maturation > class-II glucosidase II heterodimer > subunit beta

Organism: Chenopodium quinoa
Source: MapMan bin assignment (PLAZA 5.0)

Genes assigned to this bin (2):
- LOC110699193 (glucosidase 2 subunit beta-like)
- AUR62012168

Identifier: 18.1.1.6.2.2
Parent bin: Protein modification > glycosylation > N-linked glycosylation > complex N-glycan maturation > class-II glucosidase II heterodimer
